Other Amino Acid Metabolism in Streptomyces albireticuli SMD11
Subsystem of EMBL GEMs Streptomyces albireticuli SMD11, a genome-scale metabolic model of Streptomyces albireticuli SMD11. It holds 3 reactions and 3 genes.
The model file names no subsystems; reactions are grouped by the subsystem or pathway that their identifiers have in BiGG, VMH, KEGG or MetaCyc, so a group may be only a fragment of its pathway.

reaction | equation | compartment | EC | gene rule | PMID
AMID4: Amidase | H2O + Acetamide => Acetate + Ammonium | cytosol | 3.5.1.4 | WP_087926602.1 | -
CHOLD: Choline dehydrogenase | Choline + NAD+ => Betaine aldehyde + H+ + NADH | cytosol | 1.1.1.1 | WP_087924803.1 | -
DALAOX: D amino acid oxidase | D-Alanine + H2O + O2 => Hydrogen peroxide + Ammonium + Pyruvate | cytosol | 1.4.3.3 | WP_087924870.1 | -

Genes: WP_087926602.1, WP_087924803.1, WP_087924870.1